Organism: Tupaia belangeri chinensis. Proteins placed by automatic annotation (unreviewed entries).

Member: prostaglandin-E synthase (EC 5.3.99.3). Genes: TREES_T100004307 (L9KLM0)
  prostaglandin H2 = prostaglandin E2 [RHEA:12893]
  prostaglandin H2 = (12S)-hydroxy-(5Z,8E,10E)-heptadecatrienoate + malonaldehyde [RHEA:48644]
Member: prostaglandin-endoperoxide synthase (EC 1.14.99.1). Genes: TREES_T100016374 (L8YFU6)
  (9Z,12Z)-octadecadienoate + AH2 + O2 = (13S)-hydroxy-(9Z,11E)-octadecadienoate + A + H2O [RHEA:75451]
  (9Z,12Z)-octadecadienoate + AH2 + O2 = (13R)-hydroxy-(9Z,11E)-octadecadienoate + A + H2O [RHEA:75455]
  (5Z,8Z,11Z,14Z)-eicosatetraenoate + AH2 + 2 O2 = prostaglandin H2 + A + H2O [RHEA:23728]
  (9Z,12Z)-octadecadienoate + AH2 + O2 = (9R)-hydroxy-(10E,12Z)-octadecadienoate + A + H2O [RHEA:75447]
  (9Z,12Z)-octadecadienoate + AH2 + O2 = (9S)-hydroxy-(10E,12Z)-octadecadienoate + A + H2O [RHEA:75459]
  prostaglandin G2 + AH2 = prostaglandin H2 + A + H2O [RHEA:42600]
  (5Z,8Z,11Z,14Z)-eicosatetraenoate + 2 O2 = prostaglandin G2 [RHEA:42596]
  (5Z,8Z,11Z,14Z)-eicosatetraenoate + O2 = 11R-hydroperoxy-(5Z,8Z,12E,14Z)-eicosatetraenoate [RHEA:42280]
  (4Z,7Z,10Z,13Z,16Z,19Z)-docosahexaenoate + AH2 + O2 = 13-hydroxy-(4Z,7Z,10Z,14E,16Z,19Z)-docosahexaenoate + A + H2O [RHEA:48820]
  2-(5Z,8Z,11Z,14Z)-eicosatetraenoyl-sn-glycero-3-phosphocholine + AH2 + O2 = 2-[(15R)-hydroxy-(5Z,8Z,11Z,13E)-eicosatetraenoyl]-sn-glycero-3-phosphocholine + A + H2O [RHEA:53680]
  2-(5Z,8Z,11Z,14Z-eicosatetraenoyl)-glycerol + 2 O2 = 2-glyceryl-prostaglandin G2 [RHEA:45288]
  (5Z,8Z,11Z,14Z,17Z)-eicosapentaenoate + AH2 + O2 = (18S)-hydroxy-(5Z,8Z,11Z,14Z,16E)-eicosapentaenoate + A + H2O [RHEA:50200]
  (9Z,12Z)-octadecadienoate + AH2 + O2 = 13-hydroxy-(9Z,11E)-octadecadienoate + A + H2O [RHEA:50860]
  (15S)-hydroperoxy-(5Z,8Z,11Z,13E)-eicosatetraenoate + AH2 = (15S)-hydroxy-(5Z,8Z,11Z,13E)-eicosatetraenoate + A + H2O [RHEA:48856]
  2-(5Z,8Z,11Z,14Z)-eicosatetraenoyl-sn-glycero-3-phosphocholine + AH2 + O2 = 2-[(11R)-hydroxy-(5Z,8Z,12E,14Z)-eicosatetraenoyl]-sn-glycero-3-phosphocholine + A + H2O [RHEA:53676]
  (9Z,12Z)-octadecadienoate + AH2 + O2 = 9-hydroxy-(10E,12Z)-octadecadienoate + A + H2O [RHEA:50864]
  prostaglandin G3 + AH2 = prostaglandin H3 + A + H2O [RHEA:50448]
  2-(5Z,8Z,11Z,14Z)-eicosatetraenoyl-sn-glycero-3-phosphocholine + AH2 + O2 = 2-[(15S)-hydroxy-(5Z,8Z,11Z,13E)-eicosatetraenoyl]-sn-glycero-3-phosphocholine + A + H2O [RHEA:53684]
  (4Z,7Z,10Z,13Z,16Z,19Z)-docosahexaenoate + AH2 + O2 = 17R-hydroxy-(4Z,7Z,10Z,13Z,15E,19Z)-docosahexaenoate + A + H2O [RHEA:48816]
  (5Z,8Z,11Z,14Z,17Z)-eicosapentaenoate + AH2 + O2 = (18R)-hydroxy-(5Z,8Z,11Z,14Z,16E)-eicosapentaenoate + A + H2O [RHEA:48836]
  (7Z,10Z,13Z,16Z,19Z)-docosapentaenoate + AH2 + O2 = 13R-hydroxy-(7Z,10Z,14E,16Z,19Z)-docosapentaenoate + A + H2O [RHEA:48852]
  (5S)-hydroxy-(6E,8Z,11Z,14Z)-eicosatetraenoate + AH2 + O2 = (5S,11R)-dihydroxy-(6E,8Z,12E,14Z)-eicosatetraenoate + A + H2O [RHEA:48804]
  (5Z,8Z,11Z,14Z,17Z)-eicosapentaenoate + AH2 + O2 = (15S)-hydroxy-(5Z,8Z,11Z,13E,17Z)-eicosapentaenoate + A + H2O [RHEA:50196]
  2-glyceryl-prostaglandin G2 + AH2 = 2-glyceryl-prostaglandin H2 + A + H2O [RHEA:45292]
  (5Z,8Z,11Z,14Z,17Z)-eicosapentaenoate + AH2 + O2 = (15R)-hydroxy-(5Z,8Z,11Z,13E,17Z)-eicosapentaenoate + A + H2O [RHEA:48840]
  prostaglandin G1 + AH2 = prostaglandin H1 + A + H2O [RHEA:50432]
  2-(5Z,8Z,11Z,14Z)-eicosatetraenoyl-sn-glycero-3-phosphocholine + 2 O2 = 2-(prostaglandin G2)-sn-glycero-3-phosphocholine [RHEA:54212]
  (5S)-hydroxy-(6E,8Z,11Z,14Z)-eicosatetraenoate + AH2 + O2 = (5S,15R)-dihydroxy-(6E,8Z,11Z,13E)-eicosatetraenoate + A + H2O [RHEA:48812]
  (5Z,8Z,11Z,14Z)-eicosatetraenoate + AH2 + O2 = (11R)-hydroxy-(5Z,8Z,12E,14Z)-eicosatetraenoate + A + H2O [RHEA:50852]
  (5S)-hydroxy-(6E,8Z,11Z,14Z)-eicosatetraenoate + AH2 + O2 = (5S,15S)-dihydroxy-(6E,8Z,11Z,13E)-eicosatetraenoate + A + H2O [RHEA:48808]
  (5Z,8Z,11Z,14Z,17Z)-eicosapentaenoate + AH2 + O2 = (11R)-hydroxy-(5Z,8Z,12E,14Z,17Z)-eicosapentaenoate + A + H2O [RHEA:50848]
  2-(5Z,8Z,11Z,14Z)-eicosatetraenoyl-sn-glycero-3-phosphoethanolamine + 2 O2 = 2-(prostaglandin G2)-sn-glycero-3-phosphoethanolamine [RHEA:54204]
  2-(prostaglandin G2)-sn-glycero-3-phosphoethanolamine + AH2 = 2-(prostaglandin H2)-sn-glycero-3-phosphoethanolamine + A + H2O [RHEA:54208]
  2-(prostaglandin G2)-sn-glycero-3-phosphocholine + AH2 = 2-(prostaglandin H2)-sn-glycero-3-phosphocholine + A + H2O [RHEA:54216]
  (5Z,8Z,11Z,14Z)-eicosatetraenoate + AH2 + O2 = (15R)-hydroxy-(5Z,8Z,11Z,13E)-eicosatetraenoate + A + H2O [RHEA:50856]
  (5Z,8Z,11Z,14Z)-eicosatetraenoate + O2 = (15R)-hydroperoxy-(5Z,8Z,11Z,13E)-eicosatetraenoate [RHEA:42284]
  (5Z,8Z,11Z,14Z,17Z)-eicosapentaenoate + 2 O2 = prostaglandin G3 [RHEA:50444]
  (8Z,11Z,14Z)-eicosatrienoate + 2 O2 = prostaglandin G1 [RHEA:50424]
Member: prostaglandin-endoperoxide synthase (EC 1.14.99.1). Genes: TREES_T100009873 (L9KPD9)
  (9Z,12Z)-octadecadienoate + AH2 + O2 = (13S)-hydroxy-(9Z,11E)-octadecadienoate + A + H2O [RHEA:75451]
  (9Z,12Z)-octadecadienoate + AH2 + O2 = (13R)-hydroxy-(9Z,11E)-octadecadienoate + A + H2O [RHEA:75455]
  (5Z,8Z,11Z,14Z)-eicosatetraenoate + AH2 + 2 O2 = prostaglandin H2 + A + H2O [RHEA:23728]
  (9Z,12Z)-octadecadienoate + AH2 + O2 = (9S)-hydroxy-(10E,12Z)-octadecadienoate + A + H2O [RHEA:75459]
  (9Z,12Z)-octadecadienoate + AH2 + O2 = (9R)-hydroxy-(10E,12Z)-octadecadienoate + A + H2O [RHEA:75447]
  prostaglandin G2 + AH2 = prostaglandin H2 + A + H2O [RHEA:42600]
  (5Z,8Z,11Z,14Z)-eicosatetraenoate + 2 O2 = prostaglandin G2 [RHEA:42596]

Pathway: prostaglandin biosynthesis (lipid metabolism) in Tupaia belangeri chinensis.
